One subsystem of AGORA2 Pediococcus acidilactici ERR2221292, a genome-scale metabolic model of Pediococcus acidilactici ERR2221292, version 2.01: 7 reactions and 9 genes.
Reactions are grouped by the subsystem they have in other AGORA2 strains.

1. Alanine dehydrogenase (EC 1.4.1.1)
   L-alanine + H2O + NAD+ <=> H+ + NADH + Ammonium + Pyruvate  (cytoplasm)
   Genes: ERR2221292.contigs.RAST.CDS.1933 or ERR2221292.contigs.RAST.CDS.440 or ERR2221292.contigs.RAST.CDS.441

2. Alanine Racemase, EC 5.1.1.1
   L-alanine <=> D-alanine  (cytoplasm)
   Genes: ERR2221292.contigs.RAST.CDS.984

3. D-alanine--D-alanine ligase (EC 6.3.2.4)
   2 D-alanine + ATP => ADP + D-Alanyl-D-alanine + H+ + phosphate  (cytoplasm)

4. Asparagine Synthase (Glutamine-Hydrolysing), EC 6.3.5.4
   L-aspartate + ATP + L-glutamine + H2O => AMP + L-asparagine + L-glutamate + H+ + Diphosphate  (cytoplasm)
   Genes: ERR2221292.contigs.RAST.CDS.961

5. L-Asparagine Amidohydrolase / Cyanoamino Acid Metabolism / Nitrogen Metabolism Ec:3.5.1.1 Ec:3.5.1.38
   L-asparagine + H2O => L-aspartate + Ammonium  (cytoplasm)
   Genes: ERR2221292.contigs.RAST.CDS.733

6. asparagine synthetase, EC 6.3.1.1
   L-aspartate + ATP + Ammonium => AMP + L-asparagine + H+ + Diphosphate  (cytoplasm)
   Genes: ERR2221292.contigs.RAST.CDS.735

7. Aspartate Transaminase, EC 2.6.1.1
   2-Oxoglutarate + L-aspartate <=> L-glutamate + Oxaloacetate  (cytoplasm)
   Genes: ERR2221292.contigs.RAST.CDS.1463 or ERR2221292.contigs.RAST.CDS.1133

Subsystem: Alanine and aspartate metabolism